Glucosinolate biosynthesis - Arachis duranensis
KEGG pathway adu00966
Organism: Arachis duranensis (Eukaryotes > Plants > Eudicots > Pea family)
The steps and any description are KEGG's general ones. This genome's genes are matched to them by orthology.
Only part of this genome's gene assignments is listed here.
Class: Metabolism > Biosynthesis of other secondary metabolites

Reactions:
* L-Leucine <=> 4-Methyl-2-oxopentanoate. L-Leucine + 2-Oxoglutarate <=> 4-Methyl-2-oxopentanoate + L-Glutamate (R01090, EC 2.6.1.42). Catalysed by branched-chain amino acid aminotransferase: 107461220, 107480547, 107480548, 107480597, 107487611.
* L-Valine <=> 3-Methyl-2-oxobutanoic acid. L-Valine + 2-Oxoglutarate <=> 3-Methyl-2-oxobutanoic acid + L-Glutamate (R01214, EC 2.6.1.42). Catalysed by branched-chain amino acid aminotransferase: 107461220, 107480547, 107480548, 107480597, 107487611.
* L-Isoleucine <=> (S)-3-Methyl-2-oxopentanoic acid. L-Isoleucine + 2-Oxoglutarate <=> (S)-3-Methyl-2-oxopentanoic acid + L-Glutamate (R02199, EC 2.6.1.42). Catalysed by branched-chain amino acid aminotransferase: 107461220, 107480547, 107480548, 107480597, 107487611.
* Indolylmethylthiohydroximate => Indolylmethyl-desulfoglucosinolate. Indolylmethylthiohydroximate + UDP-glucose <=> Indolylmethyl-desulfoglucosinolate + UDP (R08164, EC 2.4.1.195). Catalysed by N-hydroxythioamide S-beta-glucosyltransferase: 107488943, 107491373.
* 2-(2'-Methylthio)ethylmalic acid <=> 3-(2'-Methylthio)ethylmalic acid (R08620, EC 4.2.1.170). Catalysed by 3-isopropylmalate/(R)-2-methylmalate dehydratase large subunit: 107463555, 107466586.
* 2-Oxo-5-methylthiopentanoic acid <=> Homomethionine. 2-Oxo-5-methylthiopentanoic acid + L-Amino acid <=> Homomethionine + 2-Oxo acid (R08622, EC 2.6.1.-). Catalysed by branched-chain amino acid aminotransferase: 107461220, 107480547, 107480548, 107480597, 107487611.
* 4-Methylthiobutylthiohydroximate => 3-Methylthiopropyl-desulfoglucosinolate. 4-Methylthiobutylthiohydroximate + UDP-glucose <=> 3-Methylthiopropyl-desulfoglucosinolate + UDP (R08668, EC 2.4.1.195). Catalysed by N-hydroxythioamide S-beta-glucosyltransferase: 107488943, 107491373.
* 2-(3'-Methylthio)propylmalic acid <=> 3-(3'-Methylthio)propylmalic acid (R08624, EC 4.2.1.170). Catalysed by 3-isopropylmalate/(R)-2-methylmalate dehydratase large subunit: 107463555, 107466586.
* 2-Oxo-6-methylthiohexanoic acid <=> Dihomomethionine. 2-Oxo-6-methylthiohexanoic acid + L-Amino acid <=> Dihomomethionine + 2-Oxo acid (R08626, EC 2.6.1.-). Catalysed by branched-chain amino acid aminotransferase: 107461220, 107480547, 107480548, 107480597, 107487611.
* 2-(4'-Methylthio)butylmalic acid <=> 3-(4'-Methylthio)butylmalic acid (R08628, EC 4.2.1.170). Catalysed by 3-isopropylmalate/(R)-2-methylmalate dehydratase large subunit: 107463555, 107466586.
* 2-(5'-Methylthio)pentylmalic acid <=> 3-(5'-Methylthio)pentylmalic acid (R08634, EC 4.2.1.170). Catalysed by 3-isopropylmalate/(R)-2-methylmalate dehydratase large subunit: 107463555, 107466586.
* 2-(6'-Methylthio)hexylmalic acid <=> 3-(6'-Methylthio)hexylmalic acid (R08641, EC 4.2.1.170). Catalysed by 3-isopropylmalate/(R)-2-methylmalate dehydratase large subunit: 107463555, 107466586.
* 2-(7'-Methylthio)heptylmalic acid <=> 3-(7'-Methylthio)heptylmalic acid (R08645, EC 4.2.1.170). Catalysed by 3-isopropylmalate/(R)-2-methylmalate dehydratase large subunit: 107463555, 107466586.
* Phenylacetothiohydroximate => Benzyl-desulfoglucosinolate. UDP-glucose + Phenylacetothiohydroximate <=> UDP + Desulfoglucotropeolin (R03213, EC 2.4.1.195). Catalysed by N-hydroxythioamide S-beta-glucosyltransferase: 107488943, 107491373.
* Links S-Glutathione-thiohydroximate and S-Cysteinylglycine-thiohydroximate. S-Glutathione-thiohydroximate + H2O <=> S-Cysteinylglycine-thiohydroximate + L-Glutamate (R13769, EC 3.4.19.16). Catalysed by glucosinolate gamma-glutamyl hydrolase: 107459585, 107468739, 107480452.
